# Protein homeostasis > ubiquitin-proteasome system > 26S proteasome > 19S regulatory particle > non-ATPase components

Organism: Tarenaya hassleriana
Source: MapMan bin assignment (PLAZA 5.0)

Protein homeostasis > ubiquitin-proteasome system > 26S proteasome > 19S regulatory particle > non-ATPase components > regulatory component RPN1 (2):
- THA.LOC104804050
- THA.LOC104824690

Protein homeostasis > ubiquitin-proteasome system > 26S proteasome > 19S regulatory particle > non-ATPase components > regulatory component RPN11 (2):
THA.LOC104803682, THA.LOC104801272

Protein homeostasis > ubiquitin-proteasome system > 26S proteasome > 19S regulatory particle > non-ATPase components > regulatory component RPN12 (2):
THA.LOC104809321, THA.LOC104817564

Protein homeostasis > ubiquitin-proteasome system > 26S proteasome > 19S regulatory particle > non-ATPase components > regulatory component RPN13 (1):
THA.LOC104815270

Protein homeostasis > ubiquitin-proteasome system > 26S proteasome > 19S regulatory particle > non-ATPase components > regulatory component RPN2 (2):
THA.LOC104801046, THA.LOC104826112

Protein homeostasis > ubiquitin-proteasome system > 26S proteasome > 19S regulatory particle > non-ATPase components > regulatory component RPN3 (1):
THA.LOC104811436

Protein homeostasis > ubiquitin-proteasome system > 26S proteasome > 19S regulatory particle > non-ATPase components > regulatory component RPN5 (4):
- THA.LOC104799360
- THA.LOC104807989
- THA.LOC104818471
- THA.LOC104818472

Protein homeostasis > ubiquitin-proteasome system > 26S proteasome > 19S regulatory particle > non-ATPase components > regulatory component RPN6 (2):
- THA.LOC104813526
- THA.LOC104817802

Protein homeostasis > ubiquitin-proteasome system > 26S proteasome > 19S regulatory particle > non-ATPase components > regulatory component RPN7 (2):
THA.LOC104825005, THA.LOC104811603

Protein homeostasis > ubiquitin-proteasome system > 26S proteasome > 19S regulatory particle > non-ATPase components > regulatory component RPN8 (4):
THA.LOC104804885, THA.LOC104816559, THA.LOC104823142, THA.LOC104826857

Protein homeostasis > ubiquitin-proteasome system > 26S proteasome > 19S regulatory particle > non-ATPase components > regulatory component RPN9 (3):
THA.LOC104798451, THA.LOC104798508, THA.LOC104806178

Protein homeostasis > ubiquitin-proteasome system > 26S proteasome > 19S regulatory particle > non-ATPase components > regulatory component RPN10 (2):
- THA.LOC104807816
- THA.LOC104821334

Identifier: 19.2.5.2.2
Parent bin: Protein homeostasis > ubiquitin-proteasome system > 26S proteasome > 19S regulatory particle
Child terms with annotated genes: Protein homeostasis > ubiquitin-proteasome system > 26S proteasome > 19S regulatory particle > non-ATPase components > regulatory component RPN1 (2); Protein homeostasis > ubiquitin-proteasome system > 26S proteasome > 19S regulatory particle > non-ATPase components > regulatory component RPN11 (2); Protein homeostasis > ubiquitin-proteasome system > 26S proteasome > 19S regulatory particle > non-ATPase components > regulatory component RPN12 (2); Protein homeostasis > ubiquitin-proteasome system > 26S proteasome > 19S regulatory particle > non-ATPase components > regulatory component RPN13 (1); Protein homeostasis > ubiquitin-proteasome system > 26S proteasome > 19S regulatory particle > non-ATPase components > regulatory component RPN2 (2); Protein homeostasis > ubiquitin-proteasome system > 26S proteasome > 19S regulatory particle > non-ATPase components > regulatory component RPN3 (1); Protein homeostasis > ubiquitin-proteasome system > 26S proteasome > 19S regulatory particle > non-ATPase components > regulatory component RPN5 (4); Protein homeostasis > ubiquitin-proteasome system > 26S proteasome > 19S regulatory particle > non-ATPase components > regulatory component RPN6 (2); Protein homeostasis > ubiquitin-proteasome system > 26S proteasome > 19S regulatory particle > non-ATPase components > regulatory component RPN7 (2); Protein homeostasis > ubiquitin-proteasome system > 26S proteasome > 19S regulatory particle > non-ATPase components > regulatory component RPN8 (4); Protein homeostasis > ubiquitin-proteasome system > 26S proteasome > 19S regulatory particle > non-ATPase components > regulatory component RPN9 (3); Protein homeostasis > ubiquitin-proteasome system > 26S proteasome > 19S regulatory particle > non-ATPase components > regulatory component RPN10 (2)
